Organism: Glycine max
Source: MapMan bin assignment (MapMan store resource 533)

Genes assigned to this bin (2):
- LOC100810898 (50S ribosomal protein L11)
- LOC100795096 (50S ribosomal protein L11)

MapMan bin: Protein biosynthesis > organelle machinery > mitochondrial ribosome biogenesis > large ribosomal subunit proteome > component uL11m
Identifier: 17.6.1.2.9
Parent bin: Protein biosynthesis > organelle machinery > mitochondrial ribosome biogenesis > large ribosomal subunit proteome
